Protein modification > lipidation > glycophosphatidylinositol (GPI) anchor addition > GPI pre-assembly > N-acetylglucosaminyl-phosphatidylinositol de-N-acetylase (PIG-L)
Musa acuminata, MapMan bin assignment (PLAZA 5.0)

Identifier: 18.3.4.1.2
Parent bin: Protein modification > lipidation > glycophosphatidylinositol (GPI) anchor addition > GPI pre-assembly

Genes assigned to this bin (1):
- Ma10_g07940
